Fatty acid elongation in Lederbergia wuyishanensis
Subsystem of 1347903.3 (emmamglass/ProbioticsAndWomensHealth), a genome-scale metabolic model of Lederbergia wuyishanensis. It holds 26 reactions and 8 genes.
The model file names no subsystems; reactions are grouped by the subsystem or pathway that their identifiers have in BiGG, VMH, KEGG or MetaCyc, so a group may be only a fragment of its pathway.
Gene identifiers with a prefix, such as bag:Bcoa_2269, appear to be sequence matches in KEGG and can belong to other species.

1. 3-ketoacyl-CoA thiolase (rxn19982_c), EC 2.3.1.16
   3-Oxododecanoyl-CoA + CoA ⇌ Decanoyl-CoA + Acetyl-CoA  (cytosol)
   Genes: bag:Bcoa_2269

2. Acetyl-Coa C-Acyltransferase, Putative / 3-Ketoacyl-Coa Thiolase, Putative (rxn19980_c), EC 2.3.1.16, 2.3.1.9
   Butyryl-CoA + Acetyl-CoA ⇌ 3-Oxohexanoyl-CoA + CoA  (cytosol)
   Genes: bag:Bcoa_2269 or bfd:NCTC4823_00413

3. 3-Hydroxyacyl-Coa Dehydrogenase (C6:0) (rxn34734_c), EC 1.1.1.211, 1.1.1.35
   NADH + H+ + 3-Oxohexanoyl-CoA ⇌ NAD + (S)-Hydroxyhexanoyl-CoA  (cytosol)
   Genes: bfd:NCTC4823_01056

4. Enoyl-Coa Hydratase (C6:0) (rxn34728_c), EC 4.2.1.-, 4.2.1.17, 4.2.1.74
   (S)-Hydroxyhexanoyl-CoA ⇌ H2O + (2E)-Hexenoyl-CoA  (cytosol)
   Genes: dex:HWD60_13890

5. Trans-Hex-2-Enoyl-Coa Reductase (rxn32210_c), EC 1.3.1.38, 1.3.1.8
   NADPH + H+ + (2E)-Hexenoyl-CoA ⇌ NADP + Hexanoyl-CoA  (cytosol)
   Genes: pre:PCA10_17350

6. Acetyl-Coa C-Acyltransferase, Putative / 3-Ketoacyl-Coa Thiolase, Putative (rxn19989_c), EC 2.3.1.16
   Hexanoyl-CoA + Acetyl-CoA ⇌ 3-Oxooctanoyl-CoA + CoA  (cytosol)
   Genes: bag:Bcoa_2269

7. 3-Hydroxyacyl-Coa Dehydrogenase (C8:0) (rxn34735_c), EC 1.1.1.211, 1.1.1.35
   NADH + H+ + 3-Oxooctanoyl-CoA ⇌ NAD + (S)-Hydroxyoctanoyl-CoA  (cytosol)
   Genes: bfd:NCTC4823_01056

8. Enoyl-Coa Hydratase (C8:0) (rxn34729_c), EC 4.2.1.17, 4.2.1.74
   (S)-Hydroxyoctanoyl-CoA ⇌ (2E)-Octenoyl-CoA + H2O  (cytosol)
   Genes: dex:HWD60_13890 or bko:CKF48_16670

9. Trans-Oct-2-Enoyl-Coa Reductase (rxn33327_c), EC 1.3.1.38, 1.3.1.8
   NADPH + H+ + (2E)-Octenoyl-CoA ⇌ NADP + Octanoyl-CoA  (cytosol)
   Genes: pre:PCA10_17350

10. 3-ketoacyl-CoA thiolase (rxn19988_c), EC 2.3.1.16
   3-Oxodecanoyl-CoA + CoA ⇌ Octanoyl-CoA + Acetyl-CoA  (cytosol)
   Genes: bag:Bcoa_2269

11. 3-ketoacyl-CoA thiolase (rxn19979_c), EC 2.3.1.155, 2.3.1.16
   3-Oxopalmitoyl-CoA + CoA ⇌ Myristoyl-CoA + Acetyl-CoA  (cytosol)
   Genes: bag:Bcoa_2269

12. 3-ketoacyl-CoA thiolase (rxn19986_c), EC 2.3.1.16
   3-Oxotetradecanoyl-CoA + CoA ⇌ Lauroyl-CoA + Acetyl-CoA  (cytosol)
   Genes: bag:Bcoa_2269

13. NADPH-dependent trans-2-enoyl-CoA reductase (rxn38811_c), EC 1.3.1.38, 1.3.1.8
   NADP + Lauroyl-CoA ⇌ NADPH + H+ + (2E)-Dodecenoyl-CoA  (cytosol)
   Genes: pre:PCA10_17350

14. Enoyl-Coa Hydratase (C12:0) (rxn34731_c), EC 4.2.1.17, 4.2.1.74
   (S)-3-Hydroxydodecanoyl-CoA ⇌ (2E)-Dodecenoyl-CoA + H2O  (cytosol)
   Genes: dex:HWD60_13890 or bko:CKF48_16670

15. Trans-Tetradec-2-Enoyl-Coa Reductase (rxn32850_c), EC 1.3.1.38, 1.3.1.8
   NADPH + H+ + (2E)-Tetradecenoyl-CoA ⇌ NADP + Myristoyl-CoA  (cytosol)
   Genes: pre:PCA10_17350

16. Trans-Dec-2-Enoyl-Coa Reductase (rxn32093_c), EC 1.3.1.38, 1.3.1.8
   NADPH + H+ + (2E)-Decenoyl-CoA ⇌ NADP + Decanoyl-CoA  (cytosol)
   Genes: pre:PCA10_17350

17. (3S)-3-Hydroxyacyl-CoA hydro-lyase (rxn06216_c), EC 4.2.1.-, 4.2.1.134, 4.2.1.17
   (S)-3-Hydroxyacyl-CoA ⇌ trans-2-Enoyl-CoA + H2O  (cytosol)
   Genes: dex:HWD60_13890

18. 3-Hydroxyacyl-Coa Dehydrogenase (C16:0) (rxn34739_c), EC 1.1.1.211, 1.1.1.35
   NADH + H+ + 3-Oxopalmitoyl-CoA ⇌ NAD + (S)-3-Hydroxyhexadecanoyl-CoA  (cytosol)
   Genes: bfd:NCTC4823_01056

19. Enoyl-Coa Hydratase (C16:0) (rxn34733_c), EC 4.2.1.17, 4.2.1.74
   (S)-3-Hydroxyhexadecanoyl-CoA ⇌ (2E)-Hexadecenoyl-CoA + H2O  (cytosol)
   Genes: dex:HWD60_13890 or bko:CKF48_16670

20. Hexadecanoyl-Coa:Nadp+ Trans-2-Oxidoreductase; (rxn33082_c), EC 1.3.1.38, 1.3.1.8
   NADPH + H+ + (2E)-Hexadecenoyl-CoA ⇌ NADP + Palmitoyl-CoA  (cytosol)
   Genes: pre:PCA10_17350

21. Palmitoyl-Coa Deacylase (rxn20503_c), EC 3.1.2.2, 3.1.2.22
   Palmitoyl-CoA + H2O → Palmitate + CoA + H+  (cytosol)
   Genes: acy:Anacy_0853 or amr:AM1_5232

22. 3-Hydroxyacyl-Coa Dehydrogenase (C10:0) (rxn34736_c), EC 1.1.1.211, 1.1.1.35
   NADH + H+ + 3-Oxodecanoyl-CoA ⇌ NAD + (S)-Hydroxydecanoyl-CoA  (cytosol)
   Genes: bfd:NCTC4823_01056

23. Enoyl-Coa Hydratase (C10:0) (rxn34730_c), EC 4.2.1.17, 4.2.1.74
   (S)-Hydroxydecanoyl-CoA ⇌ (2E)-Decenoyl-CoA + H2O  (cytosol)
   Genes: dex:HWD60_13890 or bko:CKF48_16670

24. 3-Hydroxyacyl-Coa Dehydrogenase (C12:0) (rxn34737_c), EC 1.1.1.211, 1.1.1.35
   NADH + H+ + 3-Oxododecanoyl-CoA ⇌ NAD + (S)-3-Hydroxydodecanoyl-CoA  (cytosol)
   Genes: bfd:NCTC4823_01056

25. 3-Hydroxyacyl-Coa Dehydrogenase (C14:0) (rxn34738_c), EC 1.1.1.211, 1.1.1.35
   NADH + H+ + 3-Oxotetradecanoyl-CoA ⇌ NAD + (S)-3-Hydroxytetradecanoyl-CoA  (cytosol)
   Genes: bfd:NCTC4823_01056

26. Enoyl-Coa Hydratase (C14:0) (rxn34732_c), EC 4.2.1.17, 4.2.1.74
   (S)-3-Hydroxytetradecanoyl-CoA ⇌ (2E)-Tetradecenoyl-CoA + H2O  (cytosol)
   Genes: dex:HWD60_13890 or bko:CKF48_16670